Tetrahydrofolate interconversion in Thiorhodococcus minor

Class: One-carbon metabolism. Proteins placed by automatic annotation (unreviewed entries).

Member: glycine hydroxymethyltransferase (EC 2.1.2.1). Genes: glyA (G3446_11310, A0A6M0JZH7)
  (6R)-5,10-methylene-5,6,7,8-tetrahydrofolate + glycine + H2O = (6S)-5,6,7,8-tetrahydrofolate + L-serine [RHEA:15481]
Member: methylenetetrahydrofolate reductase (NADH) (EC 1.5.1.54); methylenetetrahydrofolate reductase [NAD(P)H] (EC 1.5.1.20). Genes: metF (G3446_10335, A0A6M0JXN5)
  (6S)-5-methyl-5,6,7,8-tetrahydrofolate + NAD(+) = (6R)-5,10-methylene-5,6,7,8-tetrahydrofolate + NADH + H(+) [RHEA:19821]
Member: methylenetetrahydrofolate dehydrogenase (NADP(+)) (EC 1.5.1.5); methenyltetrahydrofolate cyclohydrolase (EC 3.5.4.9). Genes: folD (G3446_06405, A0A6M0JZK4)
  (6R)-5,10-methylene-5,6,7,8-tetrahydrofolate + NADP(+) = (6R)-5,10-methenyltetrahydrofolate + NADPH [RHEA:22812]
  (6R)-5,10-methenyltetrahydrofolate + H2O = (6R)-10-formyltetrahydrofolate + H(+) [RHEA:23700]
